One subsystem of EMBL GEMs Pseudomonas rhizosphaerae DSM 16299, a genome-scale metabolic model of Pseudomonas rhizosphaerae DSM 16299: 43 reactions and 28 genes.
The model file names no subsystems; reactions are grouped by the subsystem or pathway that their identifiers have in BiGG, VMH, KEGG or MetaCyc, so a group may be only a fragment of its pathway.

1. Acyl-CoA dehydrogenase (butanoyl-CoA), EC 1.3.99.3
   Butanoyl-CoA + FAD <-> Crotonoyl-CoA + FADH2  (cytosol)
   Genes: WP_043187241.1 or WP_043187796.1 or WP_043188286.1 or WP_043191227.1 or WP_043191229.1

2. 3-hydroxyacyl-CoA dehydratase (3-hydroxybutanoyl-CoA), EC 4.2.1.55
   (S)-3-Hydroxybutanoyl-CoA <-> Crotonoyl-CoA + H2O  (cytosol)
   Genes: WP_043185515.1 or WP_043187589.1 or WP_043188262.1 or WP_043188284.1 or WP_043189352.1

3. Acyl-CoA dehydrogenase (hexanoyl-CoA), EC 1.3.99.3
   FAD + Hexanoyl-CoA (n-C6:0CoA) <-> FADH2 + Trans-Hex-2-enoyl-CoA  (cytosol)
   Genes: WP_043187241.1 or WP_043187796.1 or WP_043188286.1 or WP_043191227.1 or WP_043191229.1

4. 3-hydroxyacyl-CoA dehydratase (3-hydroxyhexanoyl-CoA), EC 4.2.1.74
   (S)-3-Hydroxyhexanoyl-CoA <-> H2O + Trans-Hex-2-enoyl-CoA  (cytosol)
   Genes: WP_043185515.1 or WP_043187589.1 or WP_043188262.1 or WP_043188284.1 or WP_043189352.1

5. Acyl-CoA dehydrogenase (octanoyl-CoA), EC 1.3.99.3
   FAD + Octanoyl-CoA (n-C8:0CoA) <-> FADH2 + Trans-Oct-2-enoyl-CoA  (cytosol)
   Genes: WP_043187241.1 or WP_043187796.1 or WP_043191227.1 or WP_043191229.1

6. 3-hydroxyacyl-CoA dehydratase (3-hydroxyoctanoyl-CoA), EC 4.2.1.74
   (S)-3-Hydroxyoctanoyl-CoA <-> H2O + Trans-Oct-2-enoyl-CoA  (cytosol)
   Genes: WP_043185515.1 or WP_043187589.1 or WP_043188262.1 or WP_043188284.1 or WP_043189352.1

7. Acyl-CoA dehydrogenase (dodecanoyl-CoA), EC 1.3.99.3
   Dodecanoyl-CoA (n-C12:0CoA) + FAD -> Trans-Dodec-2-enoyl-CoA + FADH2  (cytosol)
   Genes: WP_043187241.1 or WP_043187796.1 or WP_043191227.1 or WP_043191229.1

8. 3-hydroxyacyl-CoA dehydratase (3-hydroxydodecanoyl-CoA), EC 4.2.1.74
   (S)-3-Hydroxydodecanoyl-CoA <-> Trans-Dodec-2-enoyl-CoA + H2O  (cytosol)
   Genes: WP_043185515.1 or WP_043187589.1 or WP_043188262.1 or WP_043188284.1 or WP_043189352.1

9. Acyl-CoA dehydrogenase (tetradecanoyl-CoA), EC 1.3.99.3
   FAD + Tetradecanoyl-CoA (n-C14:0CoA) <-> FADH2 + Trans-Tetradec-2-enoyl-CoA  (cytosol)
   Genes: WP_043187241.1 or WP_043187796.1 or WP_043191227.1 or WP_043191229.1

10. 3-cis-2-trans-enoyl-CoA isomerase, EC 5.3.3.8
   Tetradecenoyl-CoA (n-C14:1CoA) <-> Trans-Tetradec-2-enoyl-CoA  (cytosol)
   Genes: WP_043185515.1 or WP_043187589.1 or WP_043189352.1 or WP_043190865.1

11. 3-hydroxyacyl-CoA dehydratase (3-hydroxytetradecanoyl-CoA), EC 4.2.1.74
   (S)-3-Hydroxytetradecanoyl-CoA <-> H2O + Trans-Tetradec-2-enoyl-CoA  (cytosol)
   Genes: WP_043185515.1 or WP_043187589.1 or WP_043188262.1 or WP_043188284.1 or WP_043189352.1

12. Acyl-CoA dehydrogenase (octadecanoyl-CoA)
   FAD + Stearoyl-CoA (n-C18:0CoA) <-> FADH2 + Trans-Octadec-2-enoyl-CoA  (cytosol)
   Genes: WP_043187796.1 or WP_043191227.1 or WP_043191229.1

13. 3-cis-2-trans-enoyl-CoA isomerase, EC 5.3.3.8
   Octadecenoyl-CoA (n-C18:1CoA) <-> Trans-Octadec-2-enoyl-CoA  (cytosol)
   Genes: WP_043185515.1 or WP_043187589.1 or WP_043189352.1 or WP_043190865.1

14. 3-hydroxyacyl-CoA dehydratase (3-hydroxyoctadecanoyl-CoA), EC 4.2.1.134
   (S)-3-Hydroxyoctadecanoyl-CoA <-> H2O + Trans-Octadec-2-enoyl-CoA  (cytosol)
   Genes: WP_043185515.1 or WP_043187589.1 or WP_043189352.1

15. 3-cis-2-trans-enoyl-CoA isomerase, EC 5.3.3.8
   Hexadecenoyl-CoA (n-C16:1CoA) <-> Trans-Hexadec-2-enoyl-CoA  (cytosol)
   Genes: WP_043185515.1 or WP_043187589.1 or WP_043189352.1 or WP_043190865.1

16. Acyl-CoA dehydrogenase (hexadecanoyl-CoA), EC 1.3.99.3
   FAD + Palmitoyl-CoA (n-C16:0CoA) <-> FADH2 + Trans-Hexadec-2-enoyl-CoA  (cytosol)
   Genes: WP_043187241.1 or WP_043187796.1 or WP_043191227.1 or WP_043191229.1

17. 3-hydroxyacyl-CoA dehydratase (3-hydroxyhexadecanoyl-CoA), EC 4.2.1.74
   (S)-3-Hydroxyhexadecanoyl-CoA <-> H2O + Trans-Hexadec-2-enoyl-CoA  (cytosol)
   Genes: WP_043185515.1 or WP_043187589.1 or WP_043188262.1 or WP_043188284.1 or WP_043189352.1

18. 3-hydroxyacyl-CoA dehydratase (3-hydroxydecanoyl-CoA), EC 4.2.1.74
   (S)-3-Hydroxydecanoyl-CoA <-> Trans-Dec-2-enoyl-CoA + H2O  (cytosol)
   Genes: WP_043185515.1 or WP_043187589.1 or WP_043188262.1 or WP_043188284.1 or WP_043189352.1

19. Acyl-CoA dehydrogenase (decanoyl-CoA), EC 1.3.99.3
   Decanoyl-CoA (n-C10:0CoA) + FAD <-> Trans-Dec-2-enoyl-CoA + FADH2  (cytosol)
   Genes: WP_043187241.1 or WP_043187796.1 or WP_043191227.1 or WP_043191229.1

20. 3-hydroxyacyl-CoA dehydrogenase (acetoacetyl-CoA), EC 1.1.1.35
   (S)-3-Hydroxybutanoyl-CoA + NAD+ -> Acetoacetyl-CoA + H+ + NADH  (cytosol)
   Genes: WP_043185515.1 or WP_043188262.1 or WP_043189684.1 or WP_043190865.1

21. Acetyl-CoA C-acetyltransferase, EC 2.3.1.9
   2 Acetyl-CoA <-> Acetoacetyl-CoA + CoA  (cytosol)
   Genes: WP_043188850.1 or WP_043190036.1 or WP_043190951.1

22. 3-ketoacyl-CoA thiolase, EC 2.3.1.9
   Acetoacetyl-CoA + CoA -> 2 Acetyl-CoA  (cytosol)
   Genes: WP_043188265.1 or WP_043189687.1 or WP_043190951.1

23. Acetyl-CoA C-acyltransferase (butanoyl-CoA) (r), EC 2.3.1.9
   Acetyl-CoA + Butanoyl-CoA <-> 3-Oxohexanoyl-CoA + CoA  (cytosol)
   Genes: WP_043190951.1

24. Acetyl-CoA C-acyltransferase (hexanoyl-CoA) (r), EC 2.3.1.9
   Acetyl-CoA + Hexanoyl-CoA (n-C6:0CoA) <-> 3-Oxooctanoyl-CoA + CoA  (cytosol)
   Genes: WP_043190951.1

25. Acetyl-CoA C-acyltransferase (octanoyl-CoA) (r), EC 2.3.1.9
   Acetyl-CoA + Octanoyl-CoA (n-C8:0CoA) <-> 3-Oxodecanoyl-CoA + CoA  (cytosol)
   Genes: WP_043190951.1

26. Acetyl-CoA C-acyltransferase (dodecanoyl-CoA) (r), EC 2.3.1.9
   Acetyl-CoA + Dodecanoyl-CoA (n-C12:0CoA) <-> 3-Oxotetradecanoyl-CoA + CoA  (cytosol)
   Genes: WP_043190951.1

27. Acetyl-CoA C-acyltransferase (tetradecanoyl-CoA) (r), EC 2.3.1.9
   Acetyl-CoA + Tetradecanoyl-CoA (n-C14:0CoA) <-> 3-Oxohexadecanoyl-CoA + CoA  (cytosol)
   Genes: WP_043190951.1

28. Acetyl-CoA acyltransferase (hexadecanoyl-CoA), (r)
   3-Oxooctadecanoyl-CoA + CoA <-> Acetyl-CoA + Palmitoyl-CoA (n-C16:0CoA)  (cytosol)
   Genes: WP_043190951.1

29. Acetyl-CoA carboxylase, EC 6.4.1.2
   Acetyl-CoA + ATP + Bicarbonate -> ADP + H+ + Malonyl-CoA + Phosphate  (cytosol)
   Genes: WP_043185110.1 and WP_043185313.1 and WP_043190988.1 and WP_043190993.1

30. Malonyl-CoA-ACP transacylase, EC 2.3.1.86
   Acyl carrier protein + Malonyl-CoA <-> CoA + Malonyl-[acyl-carrier protein]  (cytosol)
   Genes: WP_052393165.1

31. Beta-ketoacyl-ACP synthase, EC 2.3.1.86
   Acetyl-ACP + H+ + Malonyl-[acyl-carrier protein] -> Acyl carrier protein + Acetoacetyl-ACP + CO2  (cytosol)
   Genes: WP_043187345.1 or WP_043187605.1 or WP_043188728.1

32. Acetyl-CoA ACP transacylase, EC 2.3.1.86
   Acyl carrier protein + Acetyl-CoA <-> Acetyl-ACP + CoA  (cytosol)
   Genes: WP_043187345.1 or WP_043187605.1 or (WP_043185221.1 and WP_043187345.1)

33. Beta-ketoacyl-ACP synthase (2), EC 2.3.1.180
   Acetyl-CoA + H+ + Malonyl-[acyl-carrier protein] -> Acetoacetyl-ACP + CO2 + CoA  (cytosol)
   Genes: WP_043186017.1 or WP_043187345.1

34. 3-hydroxy-myristoyl-ACP synthesis
   Dodecanoyl-ACP (n-C12:0ACP) + 2 H+ + Malonyl-[acyl-carrier protein] + NADPH -> (R)-3-Hydroxytetradecanoyl-[acyl-carrier protein] + Acyl carrier protein + CO2 + NADP+  (cytosol)
   Genes: WP_043187022.1 and WP_043188728.1

35. Malonyl-ACP decarboxylase, EC 4.1.1.87
   H+ + Malonyl-[acyl-carrier protein] -> Acetyl-ACP + CO2  (cytosol)
   Genes: WP_043187345.1 or WP_043187605.1 or WP_043188728.1

36. 3-hydroxyacyl-CoA dehydrogenase (3-oxohexanoyl-CoA), EC 1.1.1.35
   (S)-3-Hydroxyhexanoyl-CoA + NAD+ -> 3-Oxohexanoyl-CoA + H+ + NADH  (cytosol)
   Genes: WP_043185515.1 or WP_043188262.1 or WP_043189684.1 or WP_043190865.1

37. 3-hydroxyacyl-CoA dehydrogenase (3-oxooctanoyl-CoA), EC 1.1.1.35
   (S)-3-Hydroxyoctanoyl-CoA + NAD+ -> 3-Oxooctanoyl-CoA + H+ + NADH  (cytosol)
   Genes: WP_043185515.1 or WP_043188262.1 or WP_043189684.1 or WP_043190865.1

38. 3-hydroxyacyl-CoA dehydrogenase (3-oxodecanoyl-CoA), EC 1.1.1.35
   (S)-3-Hydroxydecanoyl-CoA + NAD+ -> 3-Oxodecanoyl-CoA + H+ + NADH  (cytosol)
   Genes: WP_043185515.1 or WP_043188262.1 or WP_043189684.1 or WP_043190865.1

39. 3-hydroxyacyl-CoA dehydrogenase (3-oxododecanoyl-CoA), EC 1.1.1.35
   (S)-3-Hydroxydodecanoyl-CoA + NAD+ -> 3-Oxododecanoyl-CoA + H+ + NADH  (cytosol)
   Genes: WP_043185515.1 or WP_043188262.1 or WP_043189684.1 or WP_043190865.1

40. Acetyl-CoA C-acyltransferase (decanoyl-CoA) (r), EC 2.3.1.9
   3-Oxododecanoyl-CoA + CoA -> Acetyl-CoA + Decanoyl-CoA (n-C10:0CoA)  (cytosol)
   Genes: WP_043190951.1

41. 3-hydroxyacyl-CoA dehydrogenase (3-oxotetradecanoyl-CoA), EC 1.1.1.35
   (S)-3-Hydroxytetradecanoyl-CoA + NAD+ -> 3-Oxotetradecanoyl-CoA + H+ + NADH  (cytosol)
   Genes: WP_043185515.1 or WP_043188262.1 or WP_043189684.1 or WP_043190865.1

42. 3-hydroxyacyl-CoA dehydrogenase (3-oxohexadecanoyl-CoA), EC 1.1.1.35
   (S)-3-Hydroxyhexadecanoyl-CoA + NAD+ -> 3-Oxohexadecanoyl-CoA + H+ + NADH  (cytosol)
   Genes: WP_043185515.1 or WP_043188262.1 or WP_043189684.1 or WP_043190865.1

43. 3-hydroxyacyl-CoA dehydrogenase (3-oxooctadecanoyl-CoA), EC 1.1.1.35
   (S)-3-Hydroxyoctadecanoyl-CoA + NAD+ -> 3-Oxooctadecanoyl-CoA + H+ + NADH  (cytosol)
   Genes: WP_043185515.1 or WP_043190865.1

Subsystem: Membrane Lipid Metabolism